Organism: Salvia bowleyana
Source: MapMan bin assignment (PLAZA 5.0)

Genes assigned to this bin (2):
- SalBow1G8337
- SalBow8G0665

MapMan bin: Cell wall organisation > sporopollenin > biosynthesis > tetraketide alpha-pyrone reductase (TKPR)
Identifier: 21.8.1.6
Parent bin: Cell wall organisation > sporopollenin > biosynthesis
